Coenzyme A biosynthesis in Rhodosalinus sediminis

Class: Cofactor biosynthesis. Proteins placed by automatic annotation (unreviewed entries).

Sub-pathway: CoA from (R)-pantothenate
Step 1 of 5: pantothenate kinase (EC 2.7.1.33). Genes: coaX (DRV84_11045, A0A3D9BQP0)
  (R)-pantothenate + ATP = (R)-4'-phosphopantothenate + ADP + H(+) [RHEA:16373]
Step 3 of 5: phosphopantothenoylcysteine decarboxylase (EC 4.1.1.36); phosphopantothenate--cysteine ligase (CTP) (EC 6.3.2.5). Genes: coaBC (DRV84_08570, A0A3D9BTJ2)
  N-[(R)-4-phosphopantothenoyl]-L-cysteine + H(+) = (R)-4'-phosphopantetheine + CO2 [RHEA:16793]
  (R)-4'-phosphopantothenate + L-cysteine + CTP = N-[(R)-4-phosphopantothenoyl]-L-cysteine + CMP + diphosphate + H(+) [RHEA:19397]
Step 4 of 5: pantetheine-phosphate adenylyltransferase (EC 2.7.7.3). Genes: coaD (DRV84_12710, A0A3D9BNM9)
  (R)-4'-phosphopantetheine + ATP + H(+) = 3'-dephospho-CoA + diphosphate [RHEA:19801]
Step 5 of 5: dephospho-CoA kinase (EC 2.7.1.24). Genes: coaE (DRV84_06140, A0A3D9BW78)
  3'-dephospho-CoA + ATP = ADP + CoA + H(+) [RHEA:18245]
